2-carboxy-1,4-naphthoquinol biosynthesis in Chlorella ohadii
Subsystem of Chlorella Ohadii GEM (fayazsoleymani/c_ohadii_GEM), a genome-scale metabolic model of Chlorella ohadii. It holds 5 reactions and 6 genes.
The model file names no subsystems; reactions are grouped by the subsystem or pathway that their identifiers have in BiGG, VMH, KEGG or MetaCyc, so a group may be only a fragment of its pathway.

1. L-asparaginase, EC 3.5.1.38, 3.5.1.1
   L-asparagine [chloroplast] + H2O [chloroplast] + 6.67584e-06 prot_KAI7842466.1 [0] → L-aspartate [chloroplast] + ammonium [chloroplast]
   Genes: KAI7843468.1

2. ergost-7-enol C-5 desaturase, EC 1.14.19.20
   ergost-7-enol + 2 FERROCYTOCHROME-B5 + 2 H+ + oxygen → ergosta-5,7-dienol + 2 FERRICYTOCHROME-B5 + 2 H2O  (endoplasmicReticulum)
   Genes: KAI7844913.1

3. coproporphyrinogen III oxidase (coproporphyrin-forming), EC 1.3.3.15
   3 oxygen [chloroplast] + coproporphyrinogen III [chloroplast] → pmet_RXN-17517 [0]
   Genes: KAI7846431.1 or KAI7846430.1

4. 4-hydroxy-tetrahydrodipicolinate reductase, EC 1.17.1.8
   (2S,4S)-4-hydroxy-2,3,4,5-tetrahydrodipicolinate [cytoplasm] + NADH-P-OR-NOP [cytoplasm] + H+ [cytoplasm] + 2.58086e-05 prot_KAI7846431.1 [0] → NAD-P-OR-NOP [cytoplasm] + H2O [cytoplasm] + (S)-2,3,4,5-tetrahydrodipicolinate [cytoplasm]
   Genes: KAI7843316.1

5. Chalcone O-methyltransferase, EC 2.1.1.338
   S-adenosyl-L-methionine [cytoplasm] + desmethylxanthohumol [cytoplasm] + 0.000707894 prot_KAI7843886.1 [0] → S-adenosyl-L-homocysteine [cytoplasm] + xanthohumol [cytoplasm] + H+ [cytoplasm]
   Genes: KAI7836602.1